A KEGG organism pathway
Organism: Microbispora hainanensis (Prokaryotes > Bacteria > Actinomycetota > Microbispora)
Genes are placed on KEGG's reference pathway by orthology. The organism may not use every step.

Reactions:
* 1-Hydroxymethylnaphthalene => 1-Naphthaldehyde. 1-Hydroxymethylnaphthalene + NAD+ <=> 1-Naphthaldehyde + NADH + H+ (R06917, EC 1.1.1.1). Catalysed by S-(hydroxymethyl)glutathione dehydrogenase / alcohol dehydrogenase: OHB01_03475, OHB01_20705; alcohol dehydrogenase, propanol-preferring: OHB01_01990, OHB01_36160.
* (2-Naphthyl)methanol => 2-Naphthaldehyde. (2-Naphthyl)methanol + NAD+ <=> 2-Naphthaldehyde + NADH + H+ (R06927, EC 1.1.1.1). Catalysed by S-(hydroxymethyl)glutathione dehydrogenase / alcohol dehydrogenase: OHB01_03475, OHB01_20705; alcohol dehydrogenase, propanol-preferring: OHB01_01990, OHB01_36160.

Name of this pathway: Naphthalene degradation - Microbispora hainanensis
KEGG pathway mhai00626
Class: Metabolism > Xenobiotics biodegradation and metabolism
